Organism: Onchocerca flexuosa. Proteins placed by automatic annotation (unreviewed entries).

Other members. Genes: OFLC_LOCUS1555 (A0A183H245), X798_02799 (A0A238BYB1)

Pathway: phosphatidylcholine biosynthesis (phospholipid metabolism) in Onchocerca flexuosa.
